One subsystem of KBase model GCF_000499765.1, a genome-scale metabolic model of Methanobacterium sp. MB1: 10 reactions and 6 genes.
The model file names no subsystems; reactions are grouped by the subsystem or pathway that their identifiers have in BiGG, VMH, KEGG or MetaCyc, so a group may be only a fragment of its pathway.

- NAD + L-Aspartate → NADH + 2 H+ + Iminoaspartate in the cytosol. L-aspartate:NAD+ oxidoreductase (deaminating) (EC 1.4.1.21), encoded by MBMB1_RS07700.
- Glycerone-phosphate + Iminoaspartate → 2 H2O + Phosphate + Quinolinate in the cytosol. glycerone phosphate:iminosuccinate alkyltransferase (cyclizing) (EC 2.5.1.72), encoded by MBMB1_RS06970.
- H+ + PRPP + Quinolinate → CO2 + PPi + Nicotinate ribonucleotide in the cytosol. Nicotinate-nucleotide:pyrophosphate phosphoribosyltransferase (carboxylating) (EC 2.4.2.19), encoded by MBMB1_RS06450.
- NH3 + Nicotinate ribonucleotide → H2O + Nicotinamide ribonucleotide in the cytosol. Nicotinamide-D-ribonucleotide amidohydrolase (EC 3.5.1.42), no gene assigned.
- ATP + Nicotinamide ribonucleotide ⇌ NAD + PPi in the cytosol. ATP:nicotinamide-nucleotide adenylyltransferase (EC 2.7.7.1, 2.7.7.18), encoded by MBMB1_RS04415.
- NADP + L-Aspartate → NADPH + 2 H+ + Iminoaspartate in the cytosol. L-aspartate:NADP+ oxidoreductase (deaminating) (EC 1.4.1.21), encoded by MBMB1_RS07700.
- ATP + NAD ⇌ NADP + ADP + H+ in the cytosol. ATP:NAD+ 2'-phosphotransferase (EC 2.7.1.23), encoded by MBMB1_RS01735.
- ATP + NH3 + Deamido-NAD → NAD + PPi + AMP + 2 H+ in the cytosol. deamido-NAD+:ammonia ligase (AMP-forming) (EC 6.3.1.5, 6.3.5.1), encoded by MBMB1_RS00275.
- NH3 + Niacin → H2O + Nicotinamide in the cytosol. Nicotinamide amidohydrolase (EC 3.5.1.19, 3.5.1.4), no gene assigned.
- H+ + Nicotinamide + ADPribose → H2O + NAD in the cytosol. NAD+ glycohydrolase (EC 3.2.2.5, 3.2.2.6), no gene assigned.

Genes: MBMB1_RS06970, MBMB1_RS07700, MBMB1_RS06450, MBMB1_RS04415, MBMB1_RS01735, MBMB1_RS00275

Subsystem: Nicotinate and nicotinamide metabolism